Glycine and Serine Metabolism in Algoriphagus marincola DSM 16067
Subsystem of EMBL GEMs Algoriphagus marincola DSM 16067, a genome-scale metabolic model of Algoriphagus marincola DSM 16067. It holds 8 reactions and 12 genes.
The model file names no subsystems; reactions are grouped by the subsystem or pathway that their identifiers have in BiGG, VMH, KEGG or MetaCyc, so a group may be only a fragment of its pathway.

- NADP+ + D-Serine <-> 2-Aminomalonate semialdehyde + H+ + NADPH in the cytosol. D-serine dehydrogenase, encoded by WP_026947791.1.
- NADP+ + L-Serine <-> 2-Aminomalonate semialdehyde + H+ + NADPH in the cytosol. L-serine dehydrogenase (EC 1.1.1.276), encoded by WP_026947791.1.
- L-Serine + 5,6,7,8-Tetrahydrofolate <-> Glycine + H2O + 5,10-Methylenetetrahydrofolate in the cytosol. Glycine hydroxymethyltransferase, reversible (EC 2.1.2.1), encoded by WP_026946249.1.
- Acetyl-CoA + Glycine <-> L-2-Amino-3-oxobutanoate + CoA in the cytosol. Glycine C-acetyltransferase (EC 2.3.1.37), encoded by WP_026945153.1 or WP_026946507.1 or WP_051260764.1.
- ATP + (R)-Glycerate -> D-Glycerate 2-phosphate + ADP + H+ in the cytosol. Glycerate kinase (EC 2.7.1.31), encoded by WP_026945725.1.
- 3-Phospho-D-glycerate + NAD+ -> 3-Phosphohydroxypyruvate + H+ + NADH in the cytosol. Phosphoglycerate dehydrogenase (EC 1.1.1.95), encoded by WP_026945673.1 or WP_026945937.1 or WP_026947247.1.
- 3-Phosphohydroxypyruvate + L-Glutamate -> 2-Oxoglutarate + O-Phospho-L-serine in the cytosol. Phosphoserine transaminase (EC 2.6.1.52), encoded by WP_026945178.1.
- L-Serine -> Ammonium + Pyruvate in the cytosol. L-serine deaminase (EC 4.3.1.19), encoded by WP_026945838.1 and WP_026947954.1.

Genes: WP_026947791.1, WP_026946249.1, WP_026945153.1, WP_026946507.1, WP_051260764.1, WP_026945725.1, WP_026945673.1, WP_026945937.1, WP_026947247.1, WP_026945178.1, WP_026945838.1, WP_026947954.1